Phytohormone action > ethylene > perception and signal transduction > receptor regulatory factor (RTE/RTH)
Petunia axillaris, MapMan bin assignment (PLAZA 5.0)

Identifier: 11.5.2.2
Parent bin: Phytohormone action > ethylene > perception and signal transduction

Genes assigned to this bin (3):
- Peaxi162Scf00011g00239
- Peaxi162Scf00477g00110
- Peaxi162Scf01079g00219
